Organism: Cajanus cajan
Source: PlantRegMap
Method: promoter scan with the factor's binding motif, no further support

Genes with the motif in their promoter (109):
C.cajan_00530, C.cajan_01068, C.cajan_01393, C.cajan_02309, C.cajan_02332, C.cajan_02340, C.cajan_02773, C.cajan_02866, C.cajan_03610, C.cajan_03745, C.cajan_05212, C.cajan_07063, C.cajan_07765, C.cajan_08544, C.cajan_08978, C.cajan_09211, C.cajan_09351, C.cajan_09409, C.cajan_09583, C.cajan_10741, C.cajan_11090, C.cajan_11929, C.cajan_12657, C.cajan_12809, C.cajan_13052,
C.cajan_13245, C.cajan_13720, C.cajan_14456, C.cajan_14655, C.cajan_14709, C.cajan_14842, C.cajan_15066, C.cajan_15172, C.cajan_15867, C.cajan_16031, C.cajan_16035, C.cajan_16843, C.cajan_18628, C.cajan_20325, C.cajan_20594, C.cajan_20627, C.cajan_20817, C.cajan_20920, C.cajan_21127, C.cajan_21307, C.cajan_21446, C.cajan_21491, C.cajan_21873, C.cajan_22103, C.cajan_22875,
C.cajan_23085, C.cajan_23338, C.cajan_23485, C.cajan_23672, C.cajan_24170, C.cajan_24265, C.cajan_26092, C.cajan_26949, C.cajan_27662, C.cajan_28875, C.cajan_30443, C.cajan_30455, C.cajan_30735, C.cajan_31298, C.cajan_31554, C.cajan_32292, C.cajan_33290, C.cajan_33868, C.cajan_35152, C.cajan_35157, C.cajan_36193, C.cajan_36343, C.cajan_36688, C.cajan_37845, C.cajan_38147,
C.cajan_39600, C.cajan_39719, C.cajan_40488, C.cajan_40706, C.cajan_40754, C.cajan_41207, C.cajan_41281, C.cajan_41326, C.cajan_41572, C.cajan_42212, C.cajan_42271, C.cajan_42683, C.cajan_43143, C.cajan_43212, C.cajan_43594, C.cajan_43604, C.cajan_43755, C.cajan_44497, C.cajan_45156, C.cajan_45242, C.cajan_45316, C.cajan_45399, C.cajan_45989, C.cajan_46285, C.cajan_46477,
C.cajan_46507, C.cajan_46673, C.cajan_46705, C.cajan_47818, C.cajan_47842, C.cajan_47951, C.cajan_47991, C.cajan_48073, C.cajan_48677

Regulon: C.cajan_24323 targets
